# Photosynthesis > photophosphorylation > photosystem II > LHC-II complex > component LHCb6

Organism: Musa acuminata
Source: MapMan bin assignment (PLAZA 5.0)

Genes assigned to this bin (2):
- Ma07_g20600
- Ma10_g30410

Identifier: 1.1.1.1.4
Parent bin: Photosynthesis > photophosphorylation > photosystem II > LHC-II complex
